Pathway: ABC transporters - Thalassoporum mexicanum
KEGG pathway pseu02010
Organism: Thalassoporum mexicanum (Prokaryotes > Bacteria > Cyanobacteriota > Thalassoporum)
Derived from the reference map by orthology, which does not show that the pathway is active here.
Class: Environmental Information Processing > Membrane transport

[Interactions and regulation (reference wiring, genes placed by orthology)]
Sulfate/Thiosulfate is linked to the complex of Pse7367_1575 [cysA] + Pse7367_0267 [cysW] + Pse7367_0268 [cysU] (relation type not given).
Orthophosphate is linked to the complex of Pse7367_1395 [pstB]/Pse7367_2732 [pstB] + Pse7367_1396 [pstA]/Pse7367_2731 [pstA] + Pse7367_1397 [pstC]/Pse7367_2730 [pstC] + Pse7367_1398 [pstS]/Pse7367_2264 [pstS]/Pse7367_2448 [pstS] (relation type not given).
Nitrate/Nitrite/Cyanate is linked to the complex of Pse7367_2350 [nrtD] + Pse7367_1715 [nrtC]/Pse7367_2349 [nrtC] + Pse7367_1716 [nrtB]/Pse7367_2347 [nrtB] + Pse7367_1717 [nrtA] group (Pse7367_1717 [nrtA], Pse7367_1718 [nrtA], Pse7367_1911 [nrtA], Pse7367_2348 [nrtA]) (relation type not given).
Lipopolysaccharide is linked to the complex of Pse7367_3593 [wzt]/Pse7367_3806 [wzt] + Pse7367_3594 [wzm]/Pse7367_3805 [wzm] (relation type not given).
Spermidine/Putrescine is linked to the complex of Pse7367_1635 [potA] + Pse7367_1476 [potB] + Pse7367_1477 [potC] + Pse7367_1636 [potD] (relation type not given).
Fe3+ is linked to the complex of Pse7367_0054 [afuC] + Pse7367_1153 [afuB] + Pse7367_1957 [afuA] (relation type not given).
L-Amino acid is linked to the complex of Pse7367_0084 [aapP] + Pse7367_2465 [aapM] + Pse7367_1923 [aapQ] + Pse7367_0833 [aapJ]/Pse7367_2744 [aapJ] (relation type not given).
L-Arginine/L-Lysine/L-Histidine is linked to Pse7367_3024 [bgtB] (relation type not given).
Lipopolysaccharide is linked to the complex of Pse7367_2562 [lptB] + Pse7367_2563 [lptG] (relation type not given).
Maltose/Maltodextrin is linked to Pse7367_2199 [msmX] (relation type not given).
Betaine/Choline/L-Proline is linked to the complex of Pse7367_1542 [opuA] + Pse7367_3027 [opuBD] + Pse7367_3476 [opuC] (relation type not given).
Galactose oligosaccharide/Cyclomaltodextrin/Maltodextrin is linked to Pse7367_2199 [msmX] (relation type not given).
L-Valine/L-Leucine/L-Isoleucine is linked to the complex of Pse7367_2903 [livF] + Pse7367_2963 [livG] + Pse7367_0277 [livM] + Pse7367_3462 [livH] + Pse7367_2626 [livK] (relation type not given).
Melibiose/Raffinose/Isomaltotriose is linked to Pse7367_2199 [msmX] (relation type not given).
Mannitol/D-Sorbitol is linked to Pse7367_2199 [msmX] (relation type not given).
Glycine/L-Alanine/L-Glutamine is linked to the complex of Pse7367_1121 [natE] + Pse7367_3265 [natA] + Pse7367_2488 [natD] + Pse7367_2655 [natC] + Pse7367_1489 [natB] (relation type not given).
Urea is linked to the complex of Pse7367_3302 [urtE] + Pse7367_3301 [urtD] + Pse7367_3300 [urtC] + Pse7367_3299 [urtB] + Pse7367_3298 [urtA] (relation type not given).
Sucrose/Maltose/alpha,alpha-Trehalose is linked to Pse7367_2199 [msmX] (relation type not given).
alpha,alpha-Trehalose/Maltose is linked to the complex of Pse7367_2198 [thuG] + Pse7367_2197 [thuF] + Pse7367_2196 [thuE] (relation type not given).
Cellobiose is linked to Pse7367_2199 [msmX] (relation type not given).
alpha-1,5-L-Arabinobiose/alpha-1,5-L-Arabinotriose/alpha-1,5-L-Arabinotetraose is linked to Pse7367_2199 [msmX] (relation type not given).
Chitobiose is linked to Pse7367_2199 [msmX] (relation type not given).
Phospholipid is linked to the complex of Pse7367_1248 [mlaF] + Pse7367_0327 [mlaE] + Pse7367_1249 [mlaD] (relation type not given).
D-Glucose/D-Mannose is linked to Pse7367_2199 [msmX] (relation type not given).
Adenosine/Inosine/Uridine is linked to the complex of Pse7367_1516 [bmpA]/Pse7367_1606 [bmpA] + Pse7367_1568 [nupC]/Pse7367_1609 [nupC] + Pse7367_1566 [nupA]/Pse7367_1610 [nupA] + Pse7367_1567 [nupB]/Pse7367_1607 [nupB] (relation type not given).
Zinc cation is linked to the complex of Pse7367_3356 [znuC] + Pse7367_3355 [znuB] + Pse7367_3357 [znuA] (relation type not given).
Cobalt ion is linked to the complex of Pse7367_2606 [cbiQ] + Pse7367_3577 [cbiM]/Pse7367_3578 [cbiM] + Pse7367_2605 [cbiO] (relation type not given).
Nickel is linked to the complex of Pse7367_2606 [cbiQ] + Pse7367_3577 [cbiM]/Pse7367_3578 [cbiM] + Pse7367_2605 [cbiO] (relation type not given).
Biotin is linked to Pse7367_3084 [bioY] (relation type not given).
Biotin is linked to the complex of Pse7367_3221 [ecfT] + Pse7367_2167 [ecfA1] + Pse7367_3084 [bioY] + Pse7367_0919 [ecfA2] (relation type not given).

[Genes]
Pse7367_0269: sulfate ABC transporter, periplasmic sulfate-binding protein [K23163]
Pse7367_0268: sulfate ABC transporter, inner membrane subunit CysT [K02046]
Pse7367_0267: sulfate ABC transporter, inner membrane subunit CysW [K02047]
Pse7367_1575: sulfate ABC transporter, ATPase subunit [K02045; EC 7.3.2.3]
Pse7367_1717: putative cyanate ABC transporter, substrate binding protein [K15576]
Pse7367_1718: putative cyanate ABC transporter, substrate binding protein [K15576]
Pse7367_1911: putative cyanate ABC transporter, substrate binding protein [K15576]
Pse7367_2348: nitrate transporter, putative [K15576]
Pse7367_1716: nitrate ABC transporter, inner membrane subunit [K15577]
Pse7367_2347: nitrate ABC transporter, inner membrane subunit [K15577]
Pse7367_1715: nitrate ABC transporter, ATPase subunits C and D [K15578; EC 7.3.2.4]
Pse7367_2349: nitrate ABC transporter, ATPase subunits C and D [K15578; EC 7.3.2.4]
Pse7367_2350: nitrate ABC transporter, ATPase subunits C and D [K15579]
Pse7367_1957: extracellular solute-binding protein family 1 [K02012]
Pse7367_1153: ABC-type transporter, integral membrane subunit [K02011]
Pse7367_0054: Fe(3+)-transporting ATPase [K02010; EC 7.2.2.7]
Pse7367_1636: extracellular solute-binding protein family 1 [K11069]
Pse7367_1477: ABC-type transporter, integral membrane subunit [K11070]
Pse7367_1476: ABC-type transporter, integral membrane subunit [K11071]
Pse7367_1635: spermidine/putrescine ABC transporter ATPase subunit [K11072; EC 7.6.2.11]
Pse7367_3476: ABC-type glycine betaine transport, periplasmic subunit [K05845]
Pse7367_3027: ABC-type transporter, integral membrane subunit [K05846]
Pse7367_1542: Polyamine-transporting ATPase [K05847; EC 7.6.2.9]
Pse7367_2199: carbohydrate ABC transporter ATP-binding protein, CUT1 family [K10112; EC 7.5.2.-]
Pse7367_2196: carbohydrate ABC transporter substrate-binding protein, CUT1 family [K10236]
Pse7367_2197: carbohydrate ABC transporter membrane protein 1, CUT1 family [K10237]
Pse7367_2198: carbohydrate ABC transporter membrane protein 2, CUT1 family [K10238]
Pse7367_1249: Mammalian cell entry related domain protein [K02067]
Pse7367_0327: protein of unknown function DUF140 [K02066]
Pse7367_1248: Polyamine-transporting ATPase [K02065]
Pse7367_1516: nucleoside-binding protein [K07335]
Pse7367_1606: nucleoside-binding protein [K07335]
Pse7367_1567: nucleoside ABC transporter membrane protein [K23535]
Pse7367_1607: nucleoside ABC transporter membrane protein [K23535]
Pse7367_1568: nucleoside ABC transporter membrane protein [K23536]
Pse7367_1609: nucleoside ABC transporter membrane protein [K23536]
Pse7367_1566: nucleoside ABC transporter ATP-binding protein [K23537]
Pse7367_1610: nucleoside ABC transporter ATP-binding protein [K23537]
Pse7367_1398: phosphate ABC transporter substrate-binding protein, PhoT family [K02040]
Pse7367_2264: phosphate ABC transporter substrate-binding protein, PhoT family [K02040]
Pse7367_2448: phosphate ABC transporter substrate-binding protein, PhoT family [K02040]
Pse7367_1397: phosphate ABC transporter membrane protein 1, PhoT family [K02037]
Pse7367_2730: phosphate ABC transporter membrane protein 1, PhoT family [K02037]
Pse7367_1396: phosphate ABC transporter membrane protein 2, PhoT family [K02038]
Pse7367_2731: phosphate ABC transporter membrane protein 2, PhoT family [K02038]
Pse7367_1395: phosphate ABC transporter ATP-binding protein, PhoT family [K02036; EC 7.3.2.1]
Pse7367_2732: phosphate ABC transporter ATP-binding protein, PhoT family [K02036; EC 7.3.2.1]
Pse7367_0833: ABC-type transporter, periplasmic subunit family 3 [K09969]
Pse7367_2744: neutral amino acid-binding protein,L-glutamate-binding protein,L-aspartate-binding protein [K09969]
Pse7367_1923: neutral amino acid ABC transporter membrane protein,L-aspartate ABC transporter membrane protein,L-glutamate ABC transporter membrane protein [K09970]
Pse7367_2465: neutral amino acid ABC transporter membrane protein,L-aspartate ABC transporter membrane protein,L-glutamate ABC transporter membrane protein [K09971]
Pse7367_0084: L-glutamate ABC transporter ATP-binding protein,neutral amino acid ABC transporter ATP-binding protein,L-aspartate ABC transporter ATP-binding protein [K09972; EC 7.4.2.1]
Pse7367_3024: polar amino acid ABC transporter, inner membrane subunit [K17062]
Pse7367_2626: amino acid/amide ABC transporter substrate-binding protein, HAAT family [K01999]
Pse7367_3462: amino acid/amide ABC transporter membrane protein 1, HAAT family [K01997]
Pse7367_0277: amino acid/amide ABC transporter membrane protein 2, HAAT family [K01998]
Pse7367_2963: amino acid/amide ABC transporter ATP-binding protein 1, HAAT family [K01995]
Pse7367_2903: amino acid/amide ABC transporter ATP-binding protein 2, HAAT family [K01996]
Pse7367_1489: neutral amino acid-binding protein [K11954]
Pse7367_2655: ABC-type transporter, integral membrane subunit [K11955]
Pse7367_2488: neutral amino acid ABC transporter membrane protein [K11956]
Pse7367_3265: neutral amino acid ABC transporter ATP-binding protein [K11957]
Pse7367_1121: neutral amino acid ABC transporter ATP-binding protein [K11958]
Pse7367_3298: urea-binding protein [K11959]
Pse7367_3299: urea ABC transporter membrane protein [K11960]
Pse7367_3300: urea ABC transporter membrane protein [K11961]
Pse7367_3301: urea ABC transporter ATP-binding protein [K11962]
Pse7367_3302: urea ABC transporter ATP-binding protein [K11963]
Pse7367_3357: ABC-type metal ion transporter, periplasmic subunit [K09815]
Pse7367_3355: ABC-type transporter, integral membrane subunit [K09816]
Pse7367_3356: Iron-chelate-transporting ATPase [K09817; EC 7.2.2.20]
Pse7367_3577: cobalamin (vitamin B12) biosynthesis CbiM protein [K02007]
Pse7367_3578: cobalamin (vitamin B12) biosynthesis CbiM protein [K02007]
Pse7367_2606: cobalt ABC transporter, inner membrane subunit CbiQ [K02008]
Pse7367_2605: Fe(3+)-transporting ATPase [K02006]
Pse7367_3576: hypothetical protein [K16915]
Pse7367_3084: BioY protein [K03523]
Pse7367_3221: ABC-type transporter, integral membrane subunit [K16785]
Pse7367_2167: Sulfate-transporting ATPase [K16786; EC 7.-.-.-]
Pse7367_0919: ABC transporter related protein [K16787; EC 7.-.-.-]
Pse7367_3594: ABC-2 type transporter [K09690]
Pse7367_3805: ABC-2 type transporter [K09690]
Pse7367_3593: Teichoic-acid-transporting ATPase [K09691; EC 7.5.2.14]
Pse7367_3806: Teichoic-acid-transporting ATPase [K09691; EC 7.5.2.14]
Pse7367_2563: permease YjgP/YjgQ family protein [K11720]
Pse7367_2562: Sulfate-transporting ATPase [K06861; EC 7.5.2.5]
Pse7367_1848: cell division protein FtsX [K09811]
Pse7367_1849: cell division ATP-binding protein FtsE [K09812]
Pse7367_1204: Xenobiotic-transporting ATPase [K18889]
Pse7367_1496: Xenobiotic-transporting ATPase [K18890]
Pse7367_2633: cyclic nucleotide-regulated ABC bacteriocin/lantibiotic exporter [K11004]
Pse7367_3315: cyclic nucleotide-regulated ABC bacteriocin/lantibiotic exporter [K11004]
